Citrate cycle (TCA cycle) in Peptacetobacter hominis
Subsystem of 2518162.3 (emmamglass/ProbioticsAndWomensHealth), a genome-scale metabolic model of Peptacetobacter hominis. It holds 5 reactions and 4 genes.
The model file names no subsystems; reactions are grouped by the subsystem or pathway that their identifiers have in BiGG, VMH, KEGG or MetaCyc, so a group may be only a fragment of its pathway.
Identifiers like phx:KGNDJEFE_02030 are KEGG genes, often of other species, which seem to stand in for this genome's matching genes.

1. Aconitate Hydratase (rxn33231_c), EC 4.2.1.3, 4.2.1.4
   Citrate ⇌ H2O + cis-Aconitate  (cytosol)
   Genes: phx:KGNDJEFE_02030

2. Aconitate Hydratase, Cytoplasmic, Putative / Citrate Hydro-Lyase/Aconitase, Putative (rxn34304_c), EC 4.2.1.3
   cis-Aconitate + H2O ⇌ Isocitrate  (cytosol)
   Genes: phx:KGNDJEFE_02030

3. Isocitrate dehydrogenase (NAD+) (rxn30141_c), EC 1.1.1.286, 1.1.1.41
   NAD + Isocitrate → NADH + CO2 + 2-Oxoglutarate  (cytosol)
   Genes: phx:KGNDJEFE_02029

4. Fumarate Hydratase (rxn33856_c), EC 4.2.1.2
   L-Malate ⇌ H2O + Fumarate  (cytosol)
   Genes: phx:KGNDJEFE_01795

5. Pyruvic Carboxylase (rxn28116_c), EC 6.4.1.1
   ATP + Pyruvate + H2CO3 → ADP + Phosphate + Oxaloacetate + H+  (cytosol)
   Genes: phx:KGNDJEFE_00092